Organism: Meiothermus granaticius NBRC 107808. Proteins placed by automatic annotation (unreviewed entries).

Sub-pathway: IMP from 5-formamido-1-(5-phospho-D-ribosyl)imidazole-4-carboxamide
Step 1 of 1: IMP cyclohydrolase (EC 3.5.4.10); phosphoribosylaminoimidazolecarboxamide formyltransferase (EC 2.1.2.3). Genes: purH (Mgrana_00040, A0A399FBG7)
  IMP + H2O = 5-formamido-1-(5-phospho-D-ribosyl)imidazole-4-carboxamide [RHEA:18445]
  (6R)-10-formyltetrahydrofolate + 5-amino-1-(5-phospho-beta-D-ribosyl)imidazole-4-carboxamide = 5-formamido-1-(5-phospho-D-ribosyl)imidazole-4-carboxamide + (6S)-5,6,7,8-tetrahydrofolate [RHEA:22192]

Sub-pathway: N(1)-(5-phospho-D-ribosyl)glycinamide from 5-phospho-alpha-D-ribose 1-diphosphate
Step 1 of 2: amidophosphoribosyltransferase (EC 2.4.2.14). Genes: purF (Mgrana_01834, A0A399F6K0)
  5-phospho-beta-D-ribosylamine + L-glutamate + diphosphate = 5-phospho-alpha-D-ribose 1-diphosphate + L-glutamine + H2O [RHEA:14905]
Step 2 of 2: phosphoribosylamine--glycine ligase (EC 6.3.4.13). Genes: purD (Mgrana_01644, A0A399F747)
  5-phospho-beta-D-ribosylamine + glycine + ATP = N(1)-(5-phospho-beta-D-ribosyl)glycinamide + ADP + phosphate + H(+) [RHEA:17453]

Sub-pathway: N(2)-formyl-N(1)-(5-phospho-D-ribosyl)glycinamide from N(1)-(5-phospho-D-ribosyl)glycinamide (10-formyl THF route)
Step 1 of 1: phosphoribosylglycinamide formyltransferase 1 (EC 2.1.2.2). Genes: purN (Mgrana_01780, A0A399FAQ4)
  N(1)-(5-phospho-beta-D-ribosyl)glycinamide + (6R)-10-formyltetrahydrofolate = N(2)-formyl-N(1)-(5-phospho-beta-D-ribosyl)glycinamide + (6S)-5,6,7,8-tetrahydrofolate + H(+) [RHEA:15053]

Sub-pathway: 5-amino-1-(5-phospho-D-ribosyl)imidazole from N(2)-formyl-N(1)-(5-phospho-D-ribosyl)glycinamide
Step 1 of 2: phosphoribosylformylglycinamidine synthase (EC 6.3.5.3). Genes: purS (Mgrana_01830, A0A399F839), purL (Mgrana_01833, A0A399F864)
  N(2)-formyl-N(1)-(5-phospho-beta-D-ribosyl)glycinamide + L-glutamine + ATP + H2O = 2-formamido-N(1)-(5-O-phospho-beta-D-ribosyl)acetamidine + L-glutamate + ADP + phosphate + H(+) [RHEA:17129]
Step 1 of 2: phosphoribosylformylglycinamidine synthase (EC 6.3.5.3); glutaminase (EC 3.5.1.2). Genes: purQ (Mgrana_01831, A0A399FCA1)
  N(2)-formyl-N(1)-(5-phospho-beta-D-ribosyl)glycinamide + L-glutamine + ATP + H2O = 2-formamido-N(1)-(5-O-phospho-beta-D-ribosyl)acetamidine + L-glutamate + ADP + phosphate + H(+) [RHEA:17129]
  L-glutamine + H2O = L-glutamate + NH4(+) [RHEA:15889]
Step 2 of 2: phosphoribosylformylglycinamidine cyclo-ligase (EC 6.3.3.1). Genes: purM (Mgrana_01778, A0A399F6H4)
  2-formamido-N(1)-(5-O-phospho-beta-D-ribosyl)acetamidine + ATP = 5-amino-1-(5-phospho-beta-D-ribosyl)imidazole + ADP + phosphate + H(+) [RHEA:23032]

Sub-pathway: 5-amino-1-(5-phospho-D-ribosyl)imidazole-4-carboxylate from 5-amino-1-(5-phospho-D-ribosyl)imidazole (N5-CAIR route)
Step 1 of 2: 5-(carboxyamino)imidazole ribonucleotide synthase (EC 6.3.4.18). Genes: purK (Mgrana_01147, A0A399FCW5)
  5-amino-1-(5-phospho-beta-D-ribosyl)imidazole + hydrogencarbonate + ATP = 5-carboxyamino-1-(5-phospho-D-ribosyl)imidazole + ADP + phosphate + 2 H(+) [RHEA:19317]
Step 2 of 2: 5-(carboxyamino)imidazole ribonucleotide mutase (EC 5.4.99.18). Genes: purE (Mgrana_01148, A0A399F9U9)
  5-carboxyamino-1-(5-phospho-D-ribosyl)imidazole + H(+) = 5-amino-1-(5-phospho-D-ribosyl)imidazole-4-carboxylate [RHEA:13193]

Sub-pathway: 5-amino-1-(5-phospho-D-ribosyl)imidazole-4-carboxamide from 5-amino-1-(5-phospho-D-ribosyl)imidazole-4-carboxylate
Step 1 of 2: phosphoribosylaminoimidazolesuccinocarboxamide synthase (EC 6.3.2.6). Genes: purC (Mgrana_01829, A0A399FAI9)
  5-amino-1-(5-phospho-D-ribosyl)imidazole-4-carboxylate + L-aspartate + ATP = (2S)-2-[5-amino-1-(5-phospho-beta-D-ribosyl)imidazole-4-carboxamido]succinate + ADP + phosphate + 2 H(+) [RHEA:22628]
Step 2 of 2: adenylosuccinate lyase (EC 4.3.2.2). Genes: purB (Mgrana_01828, A0A399F7R7)
  (2S)-2-[5-amino-1-(5-phospho-beta-D-ribosyl)imidazole-4-carboxamido]succinate = 5-amino-1-(5-phospho-beta-D-ribosyl)imidazole-4-carboxamide + fumarate [RHEA:23920]
  N(6)-(1,2-dicarboxyethyl)-AMP = fumarate + AMP [RHEA:16853]

Sub-pathway: formate from 10-formyl-5,6,7,8-tetrahydrofolate
Step 1 of 1: formyltetrahydrofolate deformylase (EC 3.5.1.10). Genes: purU (Mgrana_00688, A0A399FEC4)
  (6R)-10-formyltetrahydrofolate + H2O = (6S)-5,6,7,8-tetrahydrofolate + formate + H(+) [RHEA:19833]

Pathway: IMP biosynthesis via de novo pathway (purine metabolism) in Meiothermus granaticius NBRC 107808.
